Organism: Eucalyptus grandis
Source: MapMan bin assignment (PLAZA 5.0)

Genes assigned to this bin (1):
- LOC104445280 (GPI transamidase component PIG-T)

MapMan bin: Protein modification > lipidation > glycophosphatidylinositol (GPI) anchor addition > GPI transamidase complex > component PIG-T
Identifier: 18.3.4.2.3
Parent bin: Protein modification > lipidation > glycophosphatidylinositol (GPI) anchor addition > GPI transamidase complex
